Organism: Flavobacterium bizetiae. Proteins placed by automatic annotation (unreviewed entries).

Sub-pathway: (R)-pantoate from 3-methyl-2-oxobutanoate
Step 1 of 2: 3-methyl-2-oxobutanoate hydroxymethyltransferase (EC 2.1.2.11). Genes: panB (FLA105534_03400, A0A6J4GQ10)
  (6R)-5,10-methylene-5,6,7,8-tetrahydrofolate + 3-methyl-2-oxobutanoate + H2O = 2-dehydropantoate + (6S)-5,6,7,8-tetrahydrofolate [RHEA:11824]
Step 2 of 2: 2-dehydropantoate 2-reductase (EC 1.1.1.169). Genes: FLA105534_03785 (A0A6J4GUW4)
  (R)-pantoate + NADP(+) = 2-dehydropantoate + NADPH + H(+) [RHEA:16233]

Sub-pathway: beta-alanine from L-aspartate
Step 1 of 1: aspartate 1-decarboxylase (EC 4.1.1.11). Genes: panD (FLA105534_00627, A0A6J4GAM7)
  L-aspartate + H(+) = beta-alanine + CO2 [RHEA:19497]

Sub-pathway: (R)-pantothenate from (R)-pantoate and beta-alanine
Step 1 of 1: pantoate--beta-alanine ligase (AMP-forming) (EC 6.3.2.1). Genes: panC (FLA105534_00626, A0A6J4G8L3)
  (R)-pantoate + beta-alanine + ATP = (R)-pantothenate + AMP + diphosphate + H(+) [RHEA:10912]

Pathway: (R)-pantothenate biosynthesis (cofactor biosynthesis) in Flavobacterium bizetiae.
